Organism: Miscanthus sinensis
Source: MapMan bin assignment (PLAZA 5.0)

Genes assigned to this bin (3):
- Misin03G039400
- Misin04G142500
- MisinT396000

MapMan bin: Cell cycle organisation > DNA replication > endoreduplication > somatic DNA topoisomerase VI complex > subunit TOP6B
Identifier: 13.2.6.1.2
Parent bin: Cell cycle organisation > DNA replication > endoreduplication > somatic DNA topoisomerase VI complex
